ecModel_batch (Yeast-Species-GEMs, ec_Saccharomyces_eubayanus_GEM), a genome-scale metabolic model of Saccharomyces eubayanus: subsystems with one or two reactions

Cell cycle - yeast
- FMN + H2O -> phosphate + riboflavin in the extracellular. acid phosphatase (secreted) (EC 3.1.3.2), encoded by Saccharomyces_eubayanus@Seq_1556 or PHO11 or PHO3 or PHO5 or PHO12.

Atrazine degradation
- ATP + bicarbonate + urea -> ADP + H+ + phosphate + urea-1-carboxylic acid in the cytoplasm. urea carboxylase (EC 3.5.1.54, 6.3.4.6), encoded by DUR1,2.
- 3 H+ + H2O + urea-1-carboxylic acid -> 2 ammonium + 2 CO2 in the cytoplasm. allophanate hydrolase (EC 3.5.1.54, 6.3.4.6), encoded by DUR1,2.

Various types of N-glycan biosynthesis
- beta-D-mannosyldiacetylchitobiosyldiphosphodolichol + GDP-alpha-D-mannose -> alpha-D-mannosyl-beta-D-mannosyldiacetylchitobiosyldiphosphodolichol + GDP + H+ in the Golgi. alpha 1,2-mannosyltransferase (EC 2.4.1.-), encoded by KTR4 or KTR3 or KRE2 or YUR1 or KTR2 or KTR5 or KTR1 or KTR6.
- GDP-alpha-D-mannose + N,N'-diacetylchitobiosyldiphosphodolichol -> beta-D-mannosyldiacetylchitobiosyldiphosphodolichol + GDP in the cytoplasm. beta-1,4 mannosyltransferase (EC 2.4.1.142), encoded by ALG1.

Other types of O-glycan biosynthesis
- beta-D-mannosyldiacetylchitobiosyldiphosphodolichol + GDP-alpha-D-mannose -> alpha-D-mannosyl-beta-D-mannosyldiacetylchitobiosyldiphosphodolichol + GDP + H+ in the Golgi. alpha 1,2-mannosyltransferase (EC 2.4.1.-), encoded by KTR4 or KTR3 or KRE2 or YUR1 or KTR2 or KTR5 or KTR1 or KTR6.
- dolichyl D-mannosyl phosphate -> dolichyl phosphate + H+ + mannan in the endoplasmic reticulum. dolichyl-phosphate-mannose--protein mannosyltransferase (EC 2.4.1.109), encoded by (PMT2 and PMT1) or PMT5 or PMT4 or PMT3.

Mannose type O-glycan biosynthesis
- dolichyl D-mannosyl phosphate -> dolichyl phosphate + H+ + mannan in the endoplasmic reticulum. dolichyl-phosphate-mannose--protein mannosyltransferase (EC 2.4.1.109), encoded by (PMT2 and PMT1) or PMT5 or PMT4 or PMT3.

Carbapenem biosynthesis
- ATP + L-glutamate -> ADP + L-gamma-glutamyl phosphate in the cytoplasm. glutamate 5-kinase (EC 2.7.2.11), encoded by PRO1.
- H+ + L-gamma-glutamyl phosphate + NADPH -> L-glutamic 5-semialdehyde + NADP(+) + phosphate in the cytoplasm. glutamate-5-semialdehyde dehydrogenase (EC 1.2.1.41), encoded by PRO2.